Organism: Methanosarcina vacuolata Z-761. Proteins placed by automatic annotation (unreviewed entries).

Sub-pathway: (S)-dihydroorotate from bicarbonate
Step 1 of 3: carbamoyl-phosphate synthase (glutamine-hydrolyzing) (EC 6.3.5.5); glutaminase (EC 3.5.1.2). Genes: carA (MSVAZ_0701, A0A0E3Q1D8)
  hydrogencarbonate + L-glutamine + 2 ATP + H2O = carbamoyl phosphate + L-glutamate + 2 ADP + phosphate + 2 H(+) [RHEA:18633]
  L-glutamine + H2O = L-glutamate + NH4(+) [RHEA:15889]
Step 1 of 3: carbamoyl-phosphate synthase (glutamine-hydrolyzing) (EC 6.3.5.5); carbamoyl-phosphate synthase (ammonia) (EC 6.3.4.16). Genes: carB (MSVAZ_0702, A0A0E3LGR3)
  hydrogencarbonate + L-glutamine + 2 ATP + H2O = carbamoyl phosphate + L-glutamate + 2 ADP + phosphate + 2 H(+) [RHEA:18633]
  hydrogencarbonate + NH4(+) + 2 ATP = carbamoyl phosphate + 2 ADP + phosphate + 2 H(+) [RHEA:18029]
Step 2 of 3: aspartate carbamoyltransferase (EC 2.1.3.2). Genes: pyrB (MSVAZ_0105, A0A0E3Q240)
  carbamoyl phosphate + L-aspartate = N-carbamoyl-L-aspartate + phosphate + H(+) [RHEA:20013]
Step 3 of 3: dihydroorotase (EC 3.5.2.3). Genes: pyrC (MSVAZ_2661, A0A0E3Q7S7)
  (S)-dihydroorotate + H2O = N-carbamoyl-L-aspartate + H(+) [RHEA:24296]

Sub-pathway: orotate from (S)-dihydroorotate (NAD(+) route)
Step 1 of 1: dihydroorotate dehydrogenase (NAD(+)) (EC 1.3.1.14). Genes: pyrD (MSVAZ_0552, A0A0E3LGN3)
  (S)-dihydroorotate + NAD(+) = orotate + NADH + H(+) [RHEA:13513]
  (S)-dihydroorotate + A = orotate + AH2 [RHEA:18073]

Sub-pathway: UMP from orotate
Step 1 of 2: orotate phosphoribosyltransferase (EC 2.4.2.10). Genes: pyrE (MSVAZ_2284, A0A0E3Q6Z7)
  orotidine 5'-phosphate + diphosphate = orotate + 5-phospho-alpha-D-ribose 1-diphosphate [RHEA:10380]
Step 2 of 2: orotidine-5'-phosphate decarboxylase (EC 4.1.1.23). Genes: pyrF (MSVAZ_0775, A0A0E3Q379)
  orotidine 5'-phosphate + H(+) = UMP + CO2 [RHEA:11596]

Not placed at a step:
Other members. Genes: pyrK (MSVAZ_0551, A0A0E3Q0Y9)

Pathway: UMP biosynthesis via de novo pathway (pyrimidine metabolism) in Methanosarcina vacuolata Z-761.
